CTP biosynthesis via de novo pathway in Bifidobacterium bohemicum DSM 22767

Class: Pyrimidine metabolism. Proteins placed by automatic annotation (unreviewed entries).

Sub-pathway: UDP from UMP (UMPK route)
Step 1 of 1: UMP kinase (EC 2.7.4.22). Genes: pyrH (BBOH_0076, A0A086ZJA4)
  UMP + ATP = UDP + ADP [RHEA:24400]

Sub-pathway: CTP from UDP
Step 2 of 2: CTP synthase (glutamine hydrolyzing) (EC 6.3.4.2). Genes: pyrG (BBOH_0239, A0A086ZJR7)
  UTP + L-glutamine + ATP + H2O = CTP + L-glutamate + ADP + phosphate + 2 H(+) [RHEA:26426]
  L-glutamine + H2O = L-glutamate + NH4(+) [RHEA:15889]
  UTP + NH4(+) + ATP = CTP + ADP + phosphate + 2 H(+) [RHEA:16597]
